Pathway: Spliceosome - Nasonia vitripennis (jewel wasp)
KEGG pathway nvi03040
Organism: Nasonia vitripennis (jewel wasp) (Eukaryotes > Animals > Insects > Hymenoptera)
Derived from the reference map by orthology, which does not show that the pathway is active here.
Class: Genetic Information Processing > Transcription

After transcription, eukaryotic mRNA precursors contain protein-coding exons and noncoding introns. In the following splicing, introns are excised and exons are joined by a macromolecular complex, the spliceosome. The standard spliceosome is made up of five small nuclear ribonucleoproteins (snRNPs), U1, U2, U4, U5, and U6 snRNPs, and several spliceosome-associated proteins (SAPs). Spliceosomes are not a simple stable complex, but a dynamic family of particles that assemble on the mRNA precursor and help fold it into a conformation that allows transesterification to proceed. Various spliceosome forms (e.g. A-, B- and C-complexes) have been identified.

## Genes
116416213: U1 spliceosomal RNA [K14276]
116416216: U1 spliceosomal RNA [K14276]
116416420: U1 spliceosomal RNA [K14276]
116416424: U1 spliceosomal RNA [K14276]
116416677: U1 spliceosomal RNA [K14276]
116416831: U1 spliceosomal RNA [K14276]
116417296: U1 spliceosomal RNA [K14276]
116417297: U1 spliceosomal RNA [K14276]
116416425: U2 spliceosomal RNA [K14277]
116417483: U2 spliceosomal RNA [K14277]
116417484: U2 spliceosomal RNA [K14277]
116417485: U2 spliceosomal RNA [K14277]
116417489: U2 spliceosomal RNA [K14277]
116417490: U2 spliceosomal RNA [K14277]
116417491: U2 spliceosomal RNA [K14277]
116417492: U2 spliceosomal RNA [K14277]
116417493: U2 spliceosomal RNA [K14277]
116417494: U2 spliceosomal RNA [K14277]
116417495: U2 spliceosomal RNA [K14277]
116416832: U4 spliceosomal RNA [K14278]
116416833: U4 spliceosomal RNA [K14278]
116417679: U4 spliceosomal RNA [K14278]
116417298: U5 spliceosomal RNA [K14279]
116417500: U5 spliceosomal RNA [K14279]
116417670: U5 spliceosomal RNA [K14279]
116417671: U5 spliceosomal RNA [K14279]
116417751: U5 spliceosomal RNA [K14279]
116417752: U5 spliceosomal RNA [K14279]
116415874: U6 spliceosomal RNA [K14280]
116416674: U6 spliceosomal RNA [K14280]
116416679: U6 spliceosomal RNA [K14280]
116416834: U6 spliceosomal RNA [K14280]
116416992: U6 spliceosomal RNA [K14280]
116417299: U6 spliceosomal RNA [K14280]
SF1 (103315595): splicing factor 1 [K13095]
U2af38 (100113925): splicing factor U2af 38 kDa subunit [K12836]
U2af50 (100120725): splicing factor U2AF 50 kDa subunit [K12837]
Prp5 (100119942): probable ATP-dependent RNA helicase DDX46 isoform X1 [K12811; EC 5.6.2.7]
100113749: ATP-dependent RNA helicase WM6 [K12812; EC 5.6.2.7]
100113785: ATP-dependent RNA helicase WM6 [K12812; EC 5.6.2.7]
100120691: ATP-dependent RNA helicase WM6-like [K12812; EC 5.6.2.7]
100117972: probable ATP-dependent RNA helicase DDX23 [K12858; EC 5.6.2.7]
l(3)72Ab (100115700): putative U5 small nuclear ribonucleoprotein 200 kDa helicase [K12854; EC 5.6.2.6]
100118660: 116 kDa U5 small nuclear ribonucleoprotein component [K12852]
l(2)37Cb (100117259): pre-mRNA-splicing factor ATP-dependent RNA helicase DHX16 [K12813; EC 5.6.2.6]
100114668: G-patch domain and KOW motifs-containing protein-like isoform X1 [K13101]
100114704: pre-mRNA-splicing factor CWC25 homolog [K28450]
100113807: splicing factor YJU2 [K28527]
l(1)G0007 (100121841): pre-mRNA-splicing factor ATP-dependent RNA helicase PRP16 [K12815; EC 5.6.2.6]
100117917: pre-mRNA-processing factor 17 [K12816]
Prp18 (100119108): pre-mRNA-splicing factor 18 [K12817]
Slu7 (100114581): pre-mRNA-splicing factor Slu7 [K12819]
pea (100118513): ATP-dependent RNA helicase DHX8 [K12818; EC 5.6.2.6]
Dhx15 (100124197): pre-mRNA-splicing factor ATP-dependent RNA helicase DHX15 isoform X2 [K12820; EC 5.6.2.6]
SmB (100114940): small nuclear ribonucleoprotein-associated protein B [K11086]
SmD1 (100114702): probable small nuclear ribonucleoprotein Sm D1 [K11087]
SmD2 (100118225): probable small nuclear ribonucleoprotein Sm D2 [K11096]
SmD3 (100115467): small nuclear ribonucleoprotein Sm D3 [K11088]
SmE (100119346): probable small nuclear ribonucleoprotein E [K11097]
SmF (100117043): small nuclear ribonucleoprotein F [K11098]
SNRPG (100117418): probable small nuclear ribonucleoprotein G [K11099]
snRNP-U1-70K (100116523): U1 small nuclear ribonucleoprotein 70 kDa [K11093]
snRNP-U1-C (100119169): small nuclear ribonucleoprotein polypeptide C [K11095]
100216504: small nuclear ribonucleoprotein polypeptide C-like [K11095]
Prp40 (100116863): pre-mRNA-processing factor 40 homolog A isoform X1 [K12821]
100121879: RNA-binding protein 25 [K12822]
100117934: ATP-dependent RNA helicase dbp2 isoform X1 [K12823; EC 5.6.2.7]
100119520: ATP-dependent RNA helicase p62 isoform X2 [K12823; EC 5.6.2.7]
100121811: DEAD-box ATP-dependent RNA helicase 20 isoform X1 [K12823; EC 5.6.2.7]
100118921: transcription elongation regulator 1 isoform X1 [K12824]
100122794: RNA-binding protein cabeza isoform X1 [K13098]
snf (100122364): U1 small nuclear ribonucleoprotein A isoform X1 [K11094]
100123539: splicing factor 3A subunit 1-like [K12825]
100123574: splicing factor 3A subunit 1 [K12825]
Sf3a2 (100122900): splicing factor 3A subunit 2 [K12826]
noi (100121747): splicing factor 3A subunit 3 [K12827]
100116172: splicing factor 3B subunit 1 isoform X1 [K12828]
100118884: splicing factor 3B subunit 1 isoform X1 [K12828]
Sf3b2 (100118690): splicing factor 3B subunit 2 [K12829]
100119842: splicing factor 3B subunit 2 [K12829]
Sf3b3 (100117134): splicing factor 3b, subunit 3 [K12830]
Spx (100116908): splicing factor 3B subunit 4 [K12831]
Sf3b5 (100114118): splicing factor 3B subunit 5 [K12832]
Sf3b6 (100117318): splicing factor 3B subunit 6 [K12833]
100122695: splicing factor 3B subunit 6 [K12833]
Phf5a (100114630): PHD finger-like domain-containing protein 5A [K12834]
100119476: ATP-dependent RNA helicase DDX42 [K12835; EC 5.6.2.7]
hfp (100119881): poly(U)-binding-splicing factor half pint isoform X1 [K12838]
Spf30 (100116215): survival of motor neuron-related-splicing factor 30 isoform X2 [K12839]
Spf45 (100114859): splicing factor 45 [K12840]
scaf6 (100116536): calcium homeostasis endoplasmic reticulum protein isoform X4 [K12841]
Sr140 (100118482): U2-associated SR140 protein [K12842]
100121484: U6 snRNA-associated Sm-like protein LSm2 [K12621]
LSm3 (100120443): U6 snRNA-associated Sm-like protein LSm3 [K12622]
100678497: U6 snRNA-associated Sm-like protein LSm4 [K12623]
107981936: U6 snRNA-associated Sm-like protein LSm5 [K12624]
100122497: U6 snRNA-associated Sm-like protein LSm6 [K12625]
LSm7 (100114792): U6 snRNA-associated Sm-like protein LSm7 [K12626]
100120678: U6 snRNA-associated Sm-like protein LSm8 [K12627]
Prp3 (100119557): U4/U6 small nuclear ribonucleoprotein Prp3 [K12843]
U4-U6-60K (100113818): U4/U6 small nuclear ribonucleoprotein Prp4 [K12662]
100119486: peptidyl-prolyl cis-trans isomerase H [K09567; EC 5.2.1.8]
Prp31 (100115350): U4/U6 small nuclear ribonucleoprotein Prp31 isoform X1 [K12844]
hoip (103317617): NHP2-like protein 1 homolog [K12845]
Prp6 (100120585): pre-mRNA-processing factor 6 [K12855]
Prp8 (100123834): pre-mRNA-processing-splicing factor 8 isoform X1 [K12856]
100122941: U5 small nuclear ribonucleoprotein 40 kDa protein [K12857]
100113811: thioredoxin-like protein 4A [K12859]
Dim1 (100115403): thioredoxin-like protein 4A [K12859]
Usp39 (100119953): U4/U6.U5 tri-snRNP-associated protein 2 [K12847]
100124123: U4/U6.U5 tri-snRNP-associated protein 2 isoform X1 [K12847]
100122451: U4/U6.U5 tri-snRNP-associated protein 1 isoform X1 [K11984]
100122652: U4/U6.U5 tri-snRNP-associated protein 1 isoform X1 [K11984]
100114090: zinc finger matrin-type protein 2-like [K12848]
Prp38 (100123204): pre-mRNA-splicing factor 38A [K12849]
100113875: pre-mRNA-splicing factor 38B [K12850]
100114354: pre-mRNA-processing factor 19 [K10599; EC 2.3.2.27]
Prp19 (100121114): pre-mRNA-processing factor 19 [K10599; EC 2.3.2.27]
Cdc5 (100120676): cell division cycle 5-like protein [K12860]
BCAS2 (100118582): pre-mRNA-splicing factor SPF27 [K12861]
Tango4 (100115457): pleiotropic regulator 1 [K12862]
c12.1 (100114596): protein CWC15 homolog [K12863]
103316370: protein CWC15 homolog [K12863]
100120549: beta-catenin-like protein 1 [K12864]
100113492: heat shock protein 68-like [K03283]
100114095: heat shock cognate 71 kDa protein-like isoform X2 [K03283]
Hsc70-4 (100114493): heat shock cognate 70 [K03283]
100114907: heat shock protein 68 [K03283]
100119971: heat shock protein 68 [K03283]
100120280: heat shock 70 kDa protein cognate 4-like [K03283]
PQBP1 (100114829): polyglutamine-binding protein 1 [K12865]
100119891: WW domain-binding protein 11 [K12866]
Bx42 (100114032): SNW domain containing 1 [K06063]
fand (100118067): pre-mRNA-splicing factor syf1 homolog [K12867]
100113776: pre-mRNA-splicing factor syf2 [K12868]
100115513: pre-mRNA-splicing factor Syf2-like [K12868]
crn (100121874): protein crooked neck [K12869]
100123400: pre-mRNA-splicing factor ISY1 homolog [K12870]
Cypl (100119303): peptidyl-prolyl cis-trans isomerase [K12733; EC 5.2.1.8]
100117988: peptidyl-prolyl cis-trans isomerase E isoform X1 [K09564; EC 5.2.1.8]
100122434: coiled-coil domain-containing protein 12 [K12871]
100120139: pre-mRNA-splicing factor RBM22 [K12872]
l(1)10Bb (100114288): protein BUD31 homolog [K12873]
100116368: RNA helicase aquarius [K12874]
100121334: BUD13 homolog [K13106]
100113704: RNA-binding motif protein, X-linked 2 [K13107]
100678954: smad nuclear-interacting protein 1 [K13108]
Acn (100122901): apoptotic chromatin condensation inducer in the nucleus [K12875]
100123434: eukaryotic initiation factor 4A-III [K13025; EC 5.6.2.7]
btz (100121042): protein CASC3 isoform X1 [K14323]
tsu (100115053): RNA-binding protein 8A [K12876]
mago (100120567): protein mago nashi homolog [K12877]
Hpr1 (100123388): THO complex subunit 1 isoform X1 [K12878]
tho2 (100122996): THO complex subunit 2 isoform X1 [K12879]
tex (100680468): THO complex subunit 3 [K12880]
Thoc4 (100170121): THO complex 4 [K12881]
103315318: THO complex subunit 4-A [K12881]
thoc5 (100123658): THO complex subunit 5 homolog [K13174]
thoc6 (100116778): THO complex subunit 6 homolog [K13175]
thoc7 (100122110): THO complex subunit 7 homolog [K13176]
Cbp80 (100113558): nuclear cap-binding protein subunit 1 [K12882]
Cbp20 (100114709): nuclear cap-binding protein subunit 2 [K12883]
100115874: nuclear cap-binding protein subunit 2-like [K12883]
Hrb87F (100123675): heterogeneous nuclear ribonucleoprotein A1, A2/B1 homolog isoform X1 [K12741]
HnRNP-K (103315636): heterogeneous nuclear ribonucleoprotein K isoform X1 [K12886]
SF2 (100121801): serine/arginine-rich splicing factor 1B [K12890]
SC35 (100680542): serine/arginine-rich splicing factor 2 [K12891]
B52 (100113663): serine-arginine protein 55 isoform X3 [K12893]
100115652: serine/arginine-rich splicing factor 7 isoform X1 [K12896]
Rbp1 (100680210): RNA-binding protein 1 isoform X2 [K12896]
100116671: transformer-2 protein homolog alpha isoform X3 [K12897]
